Dimethylallyl diphosphate biosynthesis in Brevundimonas halotolerans

Class: Isoprenoid biosynthesis. Proteins placed by automatic annotation (unreviewed entries).

Sub-pathway: dimethylallyl diphosphate from (2E)-4-hydroxy-3-methylbutenyl diphosphate
Step 1 of 1: 4-hydroxy-3-methylbut-2-enyl diphosphate reductase (EC 1.17.7.4). Genes: ispH (FHS65_001687, A0A7W9A3U6)
  isopentenyl diphosphate + 2 oxidized [2Fe-2S]-[ferredoxin] + H2O = (2E)-4-hydroxy-3-methylbut-2-enyl diphosphate + 2 reduced [2Fe-2S]-[ferredoxin] + 2 H(+) [RHEA:24488]
  dimethylallyl diphosphate + 2 oxidized [2Fe-2S]-[ferredoxin] + H2O = (2E)-4-hydroxy-3-methylbut-2-enyl diphosphate + 2 reduced [2Fe-2S]-[ferredoxin] + 2 H(+) [RHEA:24825]
